GDP-alpha-D-mannose biosynthesis in Ixodes ricinus

Class: Nucleotide-sugar biosynthesis. Proteins placed by automatic annotation (unreviewed entries).

Sub-pathway: alpha-D-mannose 1-phosphate from D-fructose 6-phosphate
Step 1 of 2: mannose-6-phosphate isomerase (EC 5.3.1.8). Genes: V5IG44, A0A0K8R8B3
  D-mannose 6-phosphate = D-fructose 6-phosphate [RHEA:12356]
Step 2 of 2: phosphomannomutase (EC 5.4.2.8). Genes: V5IJK4, A0A090XA24, A0A0K8R750, A0A131XZ82
  alpha-D-mannose 1-phosphate = D-mannose 6-phosphate [RHEA:11140]

Not placed at a step:
Other members. Genes: V5HVW5, A0A131Y258
